Organism: Carpinus fangiana
Source: MapMan bin assignment (PLAZA 5.0)

Genes assigned to this bin (2):
- Cfa017279
- Cfa017280

MapMan bin: Photosynthesis > calvin cycle > fructose-1,6-bisphosphatase
Identifier: 1.2.6
Parent bin: Photosynthesis > calvin cycle
